L-asparagine biosynthesis in Hymenobacter perfusus

Class: Amino-acid biosynthesis. Proteins placed by automatic annotation (unreviewed entries).

Sub-pathway: L-asparagine from L-aspartate (ammonia route)
Step 1 of 1: aspartate--ammonia ligase (EC 6.3.1.1). Genes: asnA (EI293_10135, A0A428KA34)
  L-aspartate + NH4(+) + ATP = L-asparagine + AMP + diphosphate + H(+) [RHEA:11372]
